External stimuli response > carbon dioxide > sensing and signalling > bicarbonate signal transducer (RHC1)
Phyllostachys edulis, MapMan bin assignment (PLAZA 5.0)

Identifier: 26.2.1.1
Parent bin: External stimuli response > carbon dioxide > sensing and signalling

Genes assigned to this bin (2):
- PH02Gene41711
- PH02Gene21300
